# Vesicle trafficking > post-Golgi trafficking > vesicle tethering > Golgin-mediated tethering > golgin (GC5/TMF)

Organism: Daucus carota
Source: MapMan bin assignment (PLAZA 5.0)

Genes assigned to this bin (1):
- DCAR_016209

Identifier: 22.3.4.10.6
Parent bin: Vesicle trafficking > post-Golgi trafficking > vesicle tethering > Golgin-mediated tethering
